# Nitrogen metabolism - Pseudopodoces humilis (Tibetan ground-tit)
KEGG pathway phi00910
Organism: Pseudopodoces humilis (Tibetan ground-tit) (Eukaryotes > Animals > Birds > Passeriformes)
Projected from a reference pathway through KEGG orthologs, so not all of it need apply to this organism.
Class: Metabolism > Energy metabolism

[Reactions]
  Ammonia => Carbamoyl phosphate. 2 ATP + Ammonia + CO2 + H2O <=> 2 ADP + Orthophosphate + Carbamoyl phosphate (R00149, EC 6.3.4.16). Catalysed by carbamoyl-phosphate synthase (ammonia): CPS1 (102105821).
  Ammonia => L-Glutamine. ATP + L-Glutamate + Ammonia <=> ADP + Orthophosphate + L-Glutamine (R00253, EC 6.3.1.2). Catalysed by glutamine synthetase: 102099167, GLUL (102100739).
  L-Glutamate <=> Ammonia. L-Glutamate + NAD+ + H2O <=> 2-Oxoglutarate + Ammonia + NADH + H+ (R00243, EC 1.4.1.3). Catalysed by glutamate dehydrogenase (NAD(P)+): GLUD1 (102108926).
  L-Glutamate <=> Ammonia. L-Glutamate + NADP+ + H2O <=> 2-Oxoglutarate + Ammonia + NADPH + H+ (R00248, EC 1.4.1.3). Catalysed by glutamate dehydrogenase (NAD(P)+): GLUD1.
  CO2 => HCO3-. HCO3- + H+ <=> CO2 + H2O (R10092, EC 4.2.1.1). Catalysed by carbonic anhydrase: CA8 (102101138), CA9 (102102515), 102102730, 102102918, 102103109, CA12 (102103542), 102105557, CA14 (102106651), CA6 (102109984), CA7 (102110236), CA5A (102110531); carbonic anhydrase 2: 102102545; carbonic anhydrase 4: CA4 (102105743).
